MapMan bin: RNA biosynthesis > RNA polymerase II-dependent transcription > transcription elongation > SPT4-SPT5 transcription elongation complex
Species: Chara braunii
Database: MapMan bin assignment (PLAZA 5.0)
Identifier: 15.3.5.3
Parent bin: RNA biosynthesis > RNA polymerase II-dependent transcription > transcription elongation
Child terms with annotated genes: RNA biosynthesis > RNA polymerase II-dependent transcription > transcription elongation > SPT4-SPT5 transcription elongation complex > component SPT4 (1); RNA biosynthesis > RNA polymerase II-dependent transcription > transcription elongation > SPT4-SPT5 transcription elongation complex > component SPT5 (1)

RNA biosynthesis > RNA polymerase II-dependent transcription > transcription elongation > SPT4-SPT5 transcription elongation complex > component SPT4 (1):
CBR_g44398

RNA biosynthesis > RNA polymerase II-dependent transcription > transcription elongation > SPT4-SPT5 transcription elongation complex > component SPT5 (1):
CBR_g27949
